L-histidine degradation into L-glutamate in Corynebacterium aurimucosum ATCC 700975

Class: Amino-acid degradation. Proteins placed by automatic annotation (unreviewed entries).

Sub-pathway: N-formimidoyl-L-glutamate from L-histidine
Step 1 of 3: histidine ammonia-lyase (EC 4.3.1.3). Genes: hutH (cauri_1023, C3PFL6)
  L-histidine = trans-urocanate + NH4(+) [RHEA:21232]
Step 2 of 3: urocanate hydratase (EC 4.2.1.49). Genes: hutU (cauri_1025, C3PFL8)
  4-imidazolone-5-propanoate = trans-urocanate + H2O [RHEA:13101]
Step 3 of 3: imidazolonepropionase (EC 3.5.2.7). Genes: hutI (cauri_1026, C3PFL9)
  4-imidazolone-5-propanoate + H2O = N-formimidoyl-L-glutamate [RHEA:23660]

Sub-pathway: L-glutamate from N-formimidoyl-L-glutamate (hydrolase route)
Step 1 of 1: formimidoylglutamase (EC 3.5.3.8). Genes: hutG (cauri_1019, C3PFL2)
  N-formimidoyl-L-glutamate + H2O = formamide + L-glutamate [RHEA:22492]
